Organism: Rhodoplanes serenus. Proteins placed by automatic annotation (unreviewed entries).

Sub-pathway: phenylpyruvate from prephenate
Step 1 of 1: prephenate dehydratase (EC 4.2.1.51). Genes: pheA (RHODGE_RHODGE_03269, A0A327JWW2)
  prephenate + H(+) = 3-phenylpyruvate + CO2 + H2O [RHEA:21648]

Pathway: L-phenylalanine biosynthesis (amino-acid biosynthesis) in Rhodoplanes serenus.
